Organism: Porifericola rhodea NBRC 107748, genome GCF_030506305.1 (Bacteroidota); 7 of 10 orthologous groups of one pathway present.

- AcoB, Pyruvate/2-oxoglutarate/acetoin dehydrogenase complex, dehydrogenase (E1) component, beta subunit (COG0022; EC 1.2.4.1): PZB74_RS11815 (WP_302236208.1, 808 aa), PZB74_RS22490 (WP_302239685.1, 326 aa)
- AceF, Pyruvate/2-oxoglutarate dehydrogenase complex, dihydrolipoamide acyltransferase (E2) component (COG0508; EC 2.3.1.12): PZB74_RS07425 (WP_302241833.1, 526 aa), PZB74_RS16145 (WP_302237946.1, 559 aa), PZB74_RS18485 (WP_302238646.1, 433 aa), PZB74_RS19070 (WP_302238755.1, 457 aa)
- PorA, Pyruvate:ferredoxin oxidoreductase or related 2-oxoacid:ferredoxin oxidoreductase, alpha subunit (COG0674; EC 1.2.7.1): PZB74_RS08095 (WP_302242765.1, 614 aa)
- PorB, Pyruvate:ferredoxin oxidoreductase or related 2-oxoacid:ferredoxin oxidoreductase, beta subunit (COG1013; EC 1.2.7.1): PZB74_RS08090 (WP_302242009.1, 350 aa)
- PorG, Pyruvate:ferredoxin oxidoreductase or related 2-oxoacid:ferredoxin oxidoreductase, gamma subunit (COG1014; EC 1.2.7.1): PZB74_RS08095 (WP_302242765.1, 614 aa)
- AcoA, TPP-dependent pyruvate or acetoin dehydrogenase subunit alpha (COG1071; EC 1.2.4.1): PZB74_RS04625 (WP_302241165.1, 349 aa), PZB74_RS11815 (WP_302236208.1, 808 aa)
- AceE, Pyruvate dehydrogenase complex, dehydrogenase (E1) component (COG2609; EC 1.2.4.1): PZB74_RS19065 (WP_302238754.1, 887 aa)
Not found in this genome: PorD (COG1144), PflD (COG1882), PDC1 (COG3961)

Pathway or system: Pyruvate oxidation.
